Organism: Kalanchoe marnieriana
Source: PlantRegMap (part 2 of 4)
Method: promoter scan with the factor's binding motif, no further support

Genes with the motif in their promoter, continued:
Kalax.0071s0077 Kalax.0071s0078 Kalax.0072s0001 Kalax.0072s0008 Kalax.0072s0014 Kalax.0072s0052 Kalax.0072s0071 Kalax.0072s0078 Kalax.0072s0083 Kalax.0072s0087 Kalax.0072s0088 Kalax.0072s0098 Kalax.0073s0001 Kalax.0073s0003 Kalax.0073s0006 Kalax.0073s0013 Kalax.0073s0016 Kalax.0073s0024 Kalax.0073s0033 Kalax.0073s0037 Kalax.0073s0046 Kalax.0073s0055 Kalax.0073s0056 Kalax.0073s0060 Kalax.0073s0069
Kalax.0073s0074 Kalax.0074s0023 Kalax.0074s0042 Kalax.0075s0006 Kalax.0075s0010 Kalax.0075s0011 Kalax.0075s0035 Kalax.0075s0045 Kalax.0075s0053 Kalax.0075s0072 Kalax.0076s0006 Kalax.0076s0019 Kalax.0076s0030 Kalax.0076s0056 Kalax.0076s0058 Kalax.0076s0062 Kalax.0076s0081 Kalax.0076s0082 Kalax.0076s0084 Kalax.0077s0028 Kalax.0077s0030 Kalax.0077s0050 Kalax.0077s0054 Kalax.0077s0069 Kalax.0077s0070
Kalax.0077s0075 Kalax.0077s0084 Kalax.0077s0088 Kalax.0078s0012 Kalax.0078s0045 Kalax.0078s0046 Kalax.0078s0058 Kalax.0078s0067 Kalax.0078s0079 Kalax.0079s0010 Kalax.0079s0017 Kalax.0079s0021 Kalax.0079s0025 Kalax.0079s0026 Kalax.0079s0027 Kalax.0079s0028 Kalax.0079s0029 Kalax.0079s0071 Kalax.0080s0012 Kalax.0080s0015 Kalax.0080s0016 Kalax.0080s0032 Kalax.0081s0012 Kalax.0081s0032 Kalax.0081s0070
Kalax.0081s0081 Kalax.0081s0082 Kalax.0081s0099 Kalax.0082s0010 Kalax.0082s0028 Kalax.0082s0030 Kalax.0082s0033 Kalax.0082s0040 Kalax.0082s0048 Kalax.0082s0055 Kalax.0082s0057 Kalax.0082s0066 Kalax.0082s0082 Kalax.0082s0093 Kalax.0082s0094 Kalax.0082s0101 Kalax.0083s0003 Kalax.0083s0036 Kalax.0083s0040 Kalax.0083s0042 Kalax.0083s0060 Kalax.0084s0006 Kalax.0084s0009 Kalax.0084s0099 Kalax.0085s0004
Kalax.0085s0010 Kalax.0085s0013 Kalax.0085s0024 Kalax.0085s0026 Kalax.0085s0027 Kalax.0085s0030 Kalax.0085s0041 Kalax.0085s0044 Kalax.0085s0045 Kalax.0085s0071 Kalax.0085s0075 Kalax.0085s0098 Kalax.0085s0106 Kalax.0085s0108 Kalax.0086s0035 Kalax.0086s0038 Kalax.0086s0040 Kalax.0086s0047 Kalax.0086s0067 Kalax.0086s0078 Kalax.0086s0088 Kalax.0086s0091 Kalax.0086s0092 Kalax.0086s0093 Kalax.0086s0099
Kalax.0086s0104 Kalax.0087s0014 Kalax.0087s0015 Kalax.0087s0021 Kalax.0087s0023 Kalax.0087s0026 Kalax.0087s0027 Kalax.0087s0055 Kalax.0087s0057 Kalax.0087s0065 Kalax.0087s0066 Kalax.0087s0070 Kalax.0087s0071 Kalax.0087s0079 Kalax.0087s0082 Kalax.0088s0012 Kalax.0088s0013 Kalax.0088s0015 Kalax.0088s0030 Kalax.0088s0036 Kalax.0088s0073 Kalax.0088s0079 Kalax.0088s0088 Kalax.0088s0097 Kalax.0089s0022
Kalax.0089s0023 Kalax.0089s0038 Kalax.0089s0043 Kalax.0089s0049 Kalax.0089s0050 Kalax.0089s0052 Kalax.0089s0064 Kalax.0089s0071 Kalax.0089s0074 Kalax.0089s0078 Kalax.0089s0086 Kalax.0089s0101 Kalax.0090s0004 Kalax.0090s0008 Kalax.0090s0009 Kalax.0090s0013 Kalax.0090s0020 Kalax.0090s0028 Kalax.0090s0057 Kalax.0090s0058 Kalax.0090s0061 Kalax.0091s0002 Kalax.0091s0003 Kalax.0091s0004 Kalax.0091s0006
Kalax.0091s0008 Kalax.0091s0015 Kalax.0091s0022 Kalax.0091s0026 Kalax.0091s0031 Kalax.0091s0039 Kalax.0091s0041 Kalax.0091s0047 Kalax.0091s0049 Kalax.0091s0053 Kalax.0091s0055 Kalax.0091s0059 Kalax.0091s0061 Kalax.0091s0063 Kalax.0091s0070 Kalax.0091s0078 Kalax.0091s0082 Kalax.0091s0088 Kalax.0091s0089 Kalax.0091s0090 Kalax.0091s0115 Kalax.0092s0002 Kalax.0092s0032 Kalax.0092s0033 Kalax.0092s0034
Kalax.0092s0055 Kalax.0092s0056 Kalax.0092s0082 Kalax.0092s0100 Kalax.0092s0101 Kalax.0093s0019 Kalax.0093s0021 Kalax.0093s0022 Kalax.0093s0023 Kalax.0093s0038 Kalax.0093s0040 Kalax.0093s0054 Kalax.0093s0055 Kalax.0093s0058 Kalax.0093s0059 Kalax.0093s0077 Kalax.0093s0084 Kalax.0093s0086 Kalax.0093s0091 Kalax.0094s0011 Kalax.0094s0017 Kalax.0094s0019 Kalax.0094s0030 Kalax.0094s0031 Kalax.0094s0044
Kalax.0094s0052 Kalax.0094s0065 Kalax.0095s0002 Kalax.0095s0020 Kalax.0095s0031 Kalax.0095s0049 Kalax.0095s0054 Kalax.0095s0061 Kalax.0095s0071 Kalax.0095s0076 Kalax.0095s0082 Kalax.0096s0006 Kalax.0096s0029 Kalax.0096s0030 Kalax.0096s0032 Kalax.0096s0033 Kalax.0096s0043 Kalax.0096s0044 Kalax.0096s0053 Kalax.0096s0062 Kalax.0096s0065 Kalax.0096s0066 Kalax.0096s0075 Kalax.0096s0076 Kalax.0096s0078
Kalax.0096s0089 Kalax.0097s0001 Kalax.0097s0013 Kalax.0097s0022 Kalax.0097s0025 Kalax.0097s0039 Kalax.0097s0049 Kalax.0097s0066 Kalax.0097s0076 Kalax.0097s0082 Kalax.0097s0084 Kalax.0098s0004 Kalax.0098s0019 Kalax.0098s0029 Kalax.0098s0035 Kalax.0098s0039 Kalax.0098s0063 Kalax.0099s0004 Kalax.0099s0007 Kalax.0099s0010 Kalax.0099s0019 Kalax.0099s0029 Kalax.0099s0050 Kalax.0099s0051 Kalax.0099s0053
Kalax.0099s0065 Kalax.0099s0069 Kalax.0099s0070 Kalax.0099s0071 Kalax.0099s0075 Kalax.0099s0080 Kalax.0099s0082 Kalax.0100s0010 Kalax.0100s0012 Kalax.0100s0033 Kalax.0100s0034 Kalax.0100s0036 Kalax.0100s0053 Kalax.0100s0075 Kalax.0100s0080 Kalax.0100s0087 Kalax.0100s0089 Kalax.0100s0092 Kalax.0101s0004 Kalax.0101s0016 Kalax.0101s0021 Kalax.0101s0027 Kalax.0101s0029 Kalax.0101s0034 Kalax.0101s0044
Kalax.0101s0045 Kalax.0101s0046 Kalax.0101s0051 Kalax.0102s0010 Kalax.0102s0015 Kalax.0102s0022 Kalax.0102s0040 Kalax.0102s0042 Kalax.0102s0063 Kalax.0102s0073 Kalax.0102s0077 Kalax.0102s0080 Kalax.0102s0085 Kalax.0102s0095 Kalax.0103s0014 Kalax.0103s0030 Kalax.0103s0042 Kalax.0103s0054 Kalax.0103s0087 Kalax.0103s0092 Kalax.0104s0008 Kalax.0104s0016 Kalax.0104s0036 Kalax.0104s0040 Kalax.0104s0046
Kalax.0104s0049 Kalax.0104s0050 Kalax.0104s0057 Kalax.0104s0058 Kalax.0104s0063 Kalax.0104s0065 Kalax.0104s0082 Kalax.0104s0087 Kalax.0104s0088 Kalax.0104s0089 Kalax.0104s0090 Kalax.0104s0091 Kalax.0104s0106 Kalax.0105s0003 Kalax.0105s0011 Kalax.0105s0013 Kalax.0105s0022 Kalax.0105s0031 Kalax.0105s0044 Kalax.0105s0045 Kalax.0105s0078 Kalax.0105s0079 Kalax.0106s0001 Kalax.0106s0042 Kalax.0106s0046
Kalax.0106s0047 Kalax.0106s0055 Kalax.0106s0067 Kalax.0107s0015 Kalax.0107s0017 Kalax.0107s0020 Kalax.0107s0026 Kalax.0107s0036 Kalax.0108s0005 Kalax.0108s0067 Kalax.0108s0079 Kalax.0109s0004 Kalax.0109s0006 Kalax.0109s0009 Kalax.0109s0015 Kalax.0109s0018 Kalax.0109s0019 Kalax.0109s0022 Kalax.0109s0023 Kalax.0109s0025 Kalax.0109s0028 Kalax.0109s0029 Kalax.0109s0030 Kalax.0109s0042 Kalax.0109s0054
Kalax.0109s0055 Kalax.0109s0058 Kalax.0109s0064 Kalax.0109s0070 Kalax.0109s0072 Kalax.0109s0074 Kalax.0109s0081 Kalax.0109s0091 Kalax.0109s0099 Kalax.0110s0017 Kalax.0110s0018 Kalax.0110s0023 Kalax.0110s0024 Kalax.0110s0033 Kalax.0110s0057 Kalax.0110s0068 Kalax.0110s0070 Kalax.0110s0073 Kalax.0110s0082 Kalax.0110s0090 Kalax.0110s0091 Kalax.0111s0021 Kalax.0111s0022 Kalax.0111s0040 Kalax.0111s0041
Kalax.0111s0044 Kalax.0111s0045 Kalax.0112s0013 Kalax.0112s0025 Kalax.0112s0027 Kalax.0112s0031 Kalax.0112s0033 Kalax.0112s0036 Kalax.0112s0037 Kalax.0112s0041 Kalax.0112s0056 Kalax.0112s0066 Kalax.0112s0081 Kalax.0112s0093 Kalax.0112s0095 Kalax.0113s0002 Kalax.0113s0009 Kalax.0113s0011 Kalax.0113s0016 Kalax.0113s0017 Kalax.0113s0044 Kalax.0113s0053 Kalax.0114s0001 Kalax.0114s0037 Kalax.0114s0072
Kalax.0114s0076 Kalax.0114s0092 Kalax.0114s0101 Kalax.0114s0102 Kalax.0114s0105 Kalax.0114s0110 Kalax.0114s0113 Kalax.0114s0120 Kalax.0115s0015 Kalax.0115s0016 Kalax.0115s0032 Kalax.0115s0034 Kalax.0115s0040 Kalax.0115s0051 Kalax.0115s0054 Kalax.0115s0075 Kalax.0115s0087 Kalax.0115s0089 Kalax.0115s0094 Kalax.0115s0107 Kalax.0116s0004 Kalax.0116s0014 Kalax.0116s0034 Kalax.0116s0048 Kalax.0116s0053
Kalax.0116s0056 Kalax.0116s0066 Kalax.0116s0067 Kalax.0116s0068 Kalax.0117s0004 Kalax.0117s0008 Kalax.0117s0014 Kalax.0117s0024 Kalax.0117s0038 Kalax.0117s0060 Kalax.0117s0061 Kalax.0117s0063 Kalax.0117s0065 Kalax.0117s0071 Kalax.0117s0072 Kalax.0117s0073 Kalax.0117s0089 Kalax.0117s0091 Kalax.0117s0092 Kalax.0117s0106 Kalax.0118s0001 Kalax.0118s0010 Kalax.0118s0027 Kalax.0118s0046 Kalax.0118s0051
Kalax.0118s0053 Kalax.0118s0057 Kalax.0118s0063 Kalax.0118s0064 Kalax.0118s0073 Kalax.0118s0086 Kalax.0119s0010 Kalax.0119s0011 Kalax.0119s0014 Kalax.0119s0023 Kalax.0119s0025 Kalax.0119s0032 Kalax.0119s0056 Kalax.0119s0062 Kalax.0120s0002 Kalax.0120s0020 Kalax.0120s0034 Kalax.0120s0040 Kalax.0120s0041 Kalax.0120s0058 Kalax.0120s0067 Kalax.0121s0005 Kalax.0121s0015 Kalax.0121s0035 Kalax.0121s0042
Kalax.0121s0043 Kalax.0121s0044 Kalax.0122s0001 Kalax.0122s0007 Kalax.0122s0008 Kalax.0122s0016 Kalax.0122s0019 Kalax.0122s0021 Kalax.0122s0035 Kalax.0122s0062 Kalax.0122s0063 Kalax.0123s0023 Kalax.0123s0036 Kalax.0123s0044 Kalax.0123s0049 Kalax.0124s0003 Kalax.0124s0009 Kalax.0124s0030 Kalax.0124s0041 Kalax.0124s0042 Kalax.0124s0049 Kalax.0124s0056 Kalax.0124s0061 Kalax.0124s0063 Kalax.0124s0069
Kalax.0124s0075 Kalax.0125s0012 Kalax.0125s0020 Kalax.0125s0026 Kalax.0125s0030 Kalax.0125s0043 Kalax.0125s0060 Kalax.0125s0061 Kalax.0126s0032 Kalax.0126s0033 Kalax.0126s0034 Kalax.0126s0043 Kalax.0126s0054 Kalax.0126s0055 Kalax.0126s0061 Kalax.0126s0071 Kalax.0126s0072 Kalax.0127s0001 Kalax.0127s0013 Kalax.0127s0040 Kalax.0127s0052 Kalax.0127s0053 Kalax.0127s0063 Kalax.0127s0072 Kalax.0128s0023
Kalax.0128s0025 Kalax.0128s0033 Kalax.0128s0068 Kalax.0128s0074 Kalax.0128s0075 Kalax.0129s0027 Kalax.0129s0029 Kalax.0129s0033 Kalax.0130s0002 Kalax.0130s0007 Kalax.0130s0020 Kalax.0130s0025 Kalax.0130s0030 Kalax.0130s0032 Kalax.0130s0039 Kalax.0130s0042 Kalax.0130s0057 Kalax.0130s0062 Kalax.0130s0068 Kalax.0130s0069 Kalax.0130s0070 Kalax.0130s0075 Kalax.0130s0088 Kalax.0130s0100 Kalax.0131s0005
Kalax.0131s0014 Kalax.0131s0025 Kalax.0131s0033 Kalax.0131s0052 Kalax.0131s0072 Kalax.0131s0075 Kalax.0131s0081 Kalax.0132s0001 Kalax.0132s0015 Kalax.0132s0020 Kalax.0132s0025 Kalax.0132s0035 Kalax.0132s0037 Kalax.0132s0039 Kalax.0132s0044 Kalax.0132s0061 Kalax.0132s0074 Kalax.0132s0087 Kalax.0132s0090 Kalax.0132s0091 Kalax.0133s0017 Kalax.0133s0019 Kalax.0133s0025 Kalax.0133s0033 Kalax.0133s0034
Kalax.0133s0044 Kalax.0133s0045 Kalax.0133s0056 Kalax.0133s0063 Kalax.0134s0013 Kalax.0134s0015 Kalax.0134s0017 Kalax.0134s0029 Kalax.0134s0043 Kalax.0134s0049 Kalax.0134s0059 Kalax.0134s0061 Kalax.0135s0002 Kalax.0135s0004 Kalax.0135s0010 Kalax.0135s0015 Kalax.0135s0018 Kalax.0135s0033 Kalax.0135s0039 Kalax.0135s0041 Kalax.0135s0051 Kalax.0135s0054 Kalax.0135s0063 Kalax.0135s0069 Kalax.0135s0082
Kalax.0135s0086 Kalax.0135s0090 Kalax.0136s0003 Kalax.0136s0008 Kalax.0136s0010 Kalax.0136s0015 Kalax.0136s0024 Kalax.0136s0025 Kalax.0136s0045 Kalax.0136s0053 Kalax.0136s0057 Kalax.0136s0060 Kalax.0136s0069 Kalax.0136s0070 Kalax.0136s0071 Kalax.0136s0081 Kalax.0136s0084 Kalax.0136s0085 Kalax.0136s0086 Kalax.0136s0092 Kalax.0136s0096 Kalax.0136s0097 Kalax.0136s0100 Kalax.0136s0104 Kalax.0136s0111
Kalax.0136s0123 Kalax.0137s0001 Kalax.0137s0004 Kalax.0137s0007 Kalax.0137s0018 Kalax.0137s0020 Kalax.0137s0043 Kalax.0137s0050 Kalax.0137s0053 Kalax.0137s0069 Kalax.0137s0072 Kalax.0137s0075 Kalax.0137s0076 Kalax.0137s0078 Kalax.0137s0082 Kalax.0137s0083 Kalax.0138s0019 Kalax.0138s0023 Kalax.0138s0037 Kalax.0138s0042 Kalax.0138s0050 Kalax.0138s0054 Kalax.0138s0069 Kalax.0139s0031 Kalax.0139s0043
Kalax.0139s0058 Kalax.0139s0068 Kalax.0139s0071 Kalax.0139s0074 Kalax.0139s0075 Kalax.0139s0080 Kalax.0140s0014 Kalax.0140s0020 Kalax.0140s0023 Kalax.0140s0025 Kalax.0140s0026 Kalax.0140s0027 Kalax.0140s0038 Kalax.0140s0039 Kalax.0140s0046 Kalax.0140s0048 Kalax.0140s0049 Kalax.0140s0055 Kalax.0140s0069 Kalax.0140s0092 Kalax.0141s0006 Kalax.0141s0030 Kalax.0141s0051 Kalax.0141s0069 Kalax.0141s0071
Kalax.0141s0072 Kalax.0141s0073 Kalax.0141s0080 Kalax.0142s0019 Kalax.0142s0025 Kalax.0142s0033 Kalax.0142s0037 Kalax.0142s0048 Kalax.0142s0050 Kalax.0142s0063 Kalax.0142s0069 Kalax.0142s0071 Kalax.0142s0073 Kalax.0143s0015 Kalax.0143s0021 Kalax.0143s0023 Kalax.0143s0051 Kalax.0143s0053 Kalax.0143s0061 Kalax.0144s0006 Kalax.0144s0011 Kalax.0144s0016 Kalax.0144s0038 Kalax.0144s0051 Kalax.0144s0053
Kalax.0144s0054 Kalax.0144s0066 Kalax.0144s0067 Kalax.0145s0003 Kalax.0145s0016 Kalax.0145s0024 Kalax.0145s0027 Kalax.0145s0041 Kalax.0145s0054 Kalax.0145s0055 Kalax.0145s0056 Kalax.0146s0001 Kalax.0146s0003 Kalax.0146s0017 Kalax.0146s0030 Kalax.0146s0033 Kalax.0146s0038 Kalax.0146s0052 Kalax.0146s0054 Kalax.0146s0058 Kalax.0146s0068 Kalax.0146s0069 Kalax.0147s0006 Kalax.0147s0009 Kalax.0147s0035
Kalax.0147s0039 Kalax.0147s0053 Kalax.0147s0057 Kalax.0147s0059 Kalax.0147s0072 Kalax.0147s0073 Kalax.0148s0003 Kalax.0148s0010 Kalax.0148s0012 Kalax.0148s0013 Kalax.0148s0034 Kalax.0148s0036 Kalax.0148s0049 Kalax.0149s0007 Kalax.0149s0008 Kalax.0149s0012 Kalax.0149s0018 Kalax.0149s0028 Kalax.0149s0030 Kalax.0149s0057 Kalax.0149s0060 Kalax.0149s0066 Kalax.0150s0019 Kalax.0150s0036 Kalax.0150s0052
Kalax.0150s0063 Kalax.0150s0064 Kalax.0150s0068 Kalax.0150s0074 Kalax.0151s0018 Kalax.0151s0031 Kalax.0151s0048 Kalax.0151s0052 Kalax.0151s0055 Kalax.0151s0057 Kalax.0152s0001 Kalax.0152s0006 Kalax.0152s0011 Kalax.0152s0012 Kalax.0152s0019 Kalax.0152s0024 Kalax.0152s0027 Kalax.0152s0038 Kalax.0152s0041 Kalax.0152s0046 Kalax.0152s0055 Kalax.0152s0070 Kalax.0152s0082 Kalax.0152s0085 Kalax.0152s0090
Kalax.0152s0091 Kalax.0152s0093 Kalax.0152s0095 Kalax.0153s0003 Kalax.0153s0011 Kalax.0153s0020 Kalax.0153s0021 Kalax.0153s0054 Kalax.0154s0015 Kalax.0154s0018 Kalax.0154s0020 Kalax.0154s0041 Kalax.0154s0058 Kalax.0155s0023 Kalax.0155s0045 Kalax.0155s0050 Kalax.0156s0023 Kalax.0156s0037 Kalax.0156s0044 Kalax.0156s0052 Kalax.0156s0055 Kalax.0156s0061 Kalax.0156s0078 Kalax.0157s0017 Kalax.0157s0038
Kalax.0157s0039 Kalax.0157s0043 Kalax.0157s0044 Kalax.0157s0046 Kalax.0157s0049 Kalax.0157s0058 Kalax.0157s0063 Kalax.0157s0066 Kalax.0158s0004 Kalax.0158s0019 Kalax.0158s0026 Kalax.0158s0028 Kalax.0158s0033 Kalax.0158s0034 Kalax.0158s0037 Kalax.0158s0042 Kalax.0158s0054 Kalax.0158s0056 Kalax.0158s0065 Kalax.0158s0070 Kalax.0158s0075 Kalax.0159s0015 Kalax.0159s0018 Kalax.0159s0021 Kalax.0159s0032
Kalax.0159s0034 Kalax.0159s0035 Kalax.0159s0037 Kalax.0159s0041 Kalax.0159s0042 Kalax.0159s0044 Kalax.0159s0055 Kalax.0159s0062 Kalax.0160s0003 Kalax.0160s0004 Kalax.0160s0019 Kalax.0160s0023 Kalax.0160s0026 Kalax.0160s0027 Kalax.0160s0029 Kalax.0160s0031 Kalax.0160s0033 Kalax.0160s0044 Kalax.0160s0053 Kalax.0161s0014 Kalax.0161s0024 Kalax.0161s0026 Kalax.0161s0028 Kalax.0161s0035 Kalax.0161s0044
Kalax.0161s0046 Kalax.0161s0048 Kalax.0162s0004 Kalax.0162s0005 Kalax.0162s0006 Kalax.0162s0009 Kalax.0162s0011 Kalax.0162s0021 Kalax.0162s0022 Kalax.0162s0028 Kalax.0162s0029 Kalax.0162s0034 Kalax.0162s0042 Kalax.0162s0052 Kalax.0162s0053 Kalax.0162s0056 Kalax.0162s0060 Kalax.0162s0068 Kalax.0162s0081 Kalax.0162s0084 Kalax.0162s0103 Kalax.0162s0104 Kalax.0162s0105 Kalax.0163s0005 Kalax.0163s0006
Kalax.0163s0010 Kalax.0163s0012 Kalax.0163s0027 Kalax.0163s0028 Kalax.0163s0029 Kalax.0163s0032 Kalax.0163s0033 Kalax.0164s0010 Kalax.0164s0024 Kalax.0164s0029 Kalax.0164s0032 Kalax.0164s0035 Kalax.0164s0049 Kalax.0164s0052 Kalax.0164s0054 Kalax.0164s0057 Kalax.0164s0062 Kalax.0164s0064 Kalax.0164s0065 Kalax.0164s0071 Kalax.0164s0076 Kalax.0164s0087 Kalax.0164s0092 Kalax.0164s0098 Kalax.0165s0009
Kalax.0165s0010 Kalax.0165s0020 Kalax.0165s0029 Kalax.0165s0046 Kalax.0165s0049 Kalax.0165s0050 Kalax.0165s0058 Kalax.0165s0062 Kalax.0165s0063 Kalax.0166s0013 Kalax.0166s0030 Kalax.0166s0045 Kalax.0166s0046 Kalax.0166s0052 Kalax.0166s0058 Kalax.0166s0074 Kalax.0167s0006 Kalax.0167s0011 Kalax.0167s0012 Kalax.0167s0013 Kalax.0167s0017 Kalax.0167s0018 Kalax.0167s0022 Kalax.0167s0037 Kalax.0167s0043
Kalax.0168s0003 Kalax.0168s0059 Kalax.0168s0061 Kalax.0168s0070 Kalax.0168s0074 Kalax.0168s0075 Kalax.0169s0003 Kalax.0169s0017 Kalax.0169s0018 Kalax.0169s0026 Kalax.0169s0030 Kalax.0169s0032 Kalax.0169s0052 Kalax.0169s0057 Kalax.0169s0058 Kalax.0169s0060 Kalax.0170s0002 Kalax.0170s0029 Kalax.0170s0039 Kalax.0170s0048 Kalax.0170s0057 Kalax.0170s0060 Kalax.0171s0035 Kalax.0171s0039 Kalax.0171s0041
Kalax.0172s0003 Kalax.0172s0007 Kalax.0172s0009 Kalax.0172s0025 Kalax.0172s0029 Kalax.0172s0032 Kalax.0172s0046 Kalax.0172s0053 Kalax.0172s0060 Kalax.0173s0011 Kalax.0173s0025 Kalax.0173s0039 Kalax.0174s0008 Kalax.0174s0012 Kalax.0174s0029 Kalax.0174s0030 Kalax.0174s0035 Kalax.0174s0041 Kalax.0174s0045 Kalax.0174s0051 Kalax.0174s0060 Kalax.0175s0012 Kalax.0175s0023 Kalax.0175s0030 Kalax.0175s0038
Kalax.0176s0006 Kalax.0176s0022 Kalax.0176s0027 Kalax.0176s0032 Kalax.0176s0034 Kalax.0176s0060 Kalax.0177s0009 Kalax.0177s0018 Kalax.0177s0023 Kalax.0177s0033 Kalax.0177s0034 Kalax.0177s0037 Kalax.0177s0039 Kalax.0177s0041 Kalax.0177s0044 Kalax.0177s0047 Kalax.0177s0048 Kalax.0177s0049 Kalax.0177s0070 Kalax.0177s0073 Kalax.0177s0085 Kalax.0178s0004 Kalax.0178s0044 Kalax.0178s0046 Kalax.0178s0075
Kalax.0178s0091 Kalax.0178s0092 Kalax.0179s0001 Kalax.0179s0009 Kalax.0179s0012 Kalax.0179s0046 Kalax.0179s0052 Kalax.0179s0075 Kalax.0180s0004 Kalax.0180s0012 Kalax.0180s0024 Kalax.0180s0045 Kalax.0180s0046 Kalax.0180s0052 Kalax.0180s0055 Kalax.0180s0058 Kalax.0180s0063 Kalax.0181s0004 Kalax.0181s0010 Kalax.0181s0018 Kalax.0181s0028 Kalax.0181s0043 Kalax.0181s0047 Kalax.0181s0049 Kalax.0181s0052
Kalax.0181s0055 Kalax.0181s0063 Kalax.0181s0065 Kalax.0181s0066 Kalax.0181s0067 Kalax.0181s0068 Kalax.0181s0070 Kalax.0181s0071 Kalax.0182s0004 Kalax.0182s0006 Kalax.0182s0008 Kalax.0182s0010 Kalax.0182s0012 Kalax.0182s0021 Kalax.0182s0030 Kalax.0182s0034 Kalax.0182s0038 Kalax.0182s0066 Kalax.0182s0068 Kalax.0182s0074 Kalax.0182s0077 Kalax.0183s0012 Kalax.0183s0022 Kalax.0183s0029 Kalax.0183s0030
Kalax.0183s0032 Kalax.0183s0045 Kalax.0183s0048 Kalax.0183s0049 Kalax.0183s0062 Kalax.0183s0063 Kalax.0184s0014 Kalax.0184s0028 Kalax.0184s0044 Kalax.0185s0002 Kalax.0185s0007 Kalax.0185s0024 Kalax.0185s0026 Kalax.0185s0029 Kalax.0185s0030 Kalax.0185s0031 Kalax.0185s0037 Kalax.0185s0044 Kalax.0185s0050 Kalax.0185s0056 Kalax.0186s0001 Kalax.0186s0002 Kalax.0186s0004 Kalax.0186s0011 Kalax.0186s0012
Kalax.0186s0015 Kalax.0186s0022 Kalax.0186s0024 Kalax.0186s0025 Kalax.0186s0026 Kalax.0186s0027 Kalax.0186s0028 Kalax.0186s0038 Kalax.0186s0045 Kalax.0186s0057 Kalax.0186s0060 Kalax.0186s0061 Kalax.0187s0001 Kalax.0187s0015 Kalax.0187s0032 Kalax.0188s0038 Kalax.0189s0008 Kalax.0189s0017 Kalax.0189s0021 Kalax.0189s0022 Kalax.0189s0030 Kalax.0189s0035 Kalax.0189s0045 Kalax.0189s0047 Kalax.0189s0050
Kalax.0189s0062 Kalax.0189s0074 Kalax.0189s0076 Kalax.0190s0009 Kalax.0190s0026 Kalax.0190s0031 Kalax.0190s0037 Kalax.0190s0052 Kalax.0190s0054 Kalax.0190s0059 Kalax.0190s0061 Kalax.0191s0006 Kalax.0191s0034 Kalax.0191s0035 Kalax.0191s0036 Kalax.0191s0037 Kalax.0191s0039 Kalax.0192s0006 Kalax.0192s0021 Kalax.0192s0023 Kalax.0192s0027 Kalax.0192s0028 Kalax.0192s0045 Kalax.0193s0010 Kalax.0193s0022
Kalax.0193s0036 Kalax.0193s0050 Kalax.0193s0056 Kalax.0193s0063 Kalax.0194s0016 Kalax.0194s0021 Kalax.0194s0025 Kalax.0194s0042 Kalax.0194s0043 Kalax.0195s0002 Kalax.0195s0009 Kalax.0195s0010 Kalax.0195s0016 Kalax.0195s0018 Kalax.0195s0021 Kalax.0195s0023 Kalax.0195s0024 Kalax.0195s0025 Kalax.0195s0028 Kalax.0195s0029 Kalax.0195s0030 Kalax.0195s0031 Kalax.0195s0032 Kalax.0195s0054 Kalax.0195s0060
Kalax.0195s0071 Kalax.0195s0076 Kalax.0196s0004 Kalax.0196s0012 Kalax.0196s0026 Kalax.0196s0029 Kalax.0196s0039 Kalax.0196s0040 Kalax.0196s0044 Kalax.0196s0046 Kalax.0196s0055 Kalax.0196s0060 Kalax.0196s0064 Kalax.0196s0072 Kalax.0196s0075 Kalax.0196s0084 Kalax.0196s0087 Kalax.0196s0095 Kalax.0196s0098 Kalax.0196s0100 Kalax.0197s0003 Kalax.0197s0008 Kalax.0197s0009 Kalax.0197s0025 Kalax.0197s0030
Kalax.0197s0052 Kalax.0198s0006 Kalax.0198s0010 Kalax.0198s0032 Kalax.0198s0033 Kalax.0198s0034 Kalax.0198s0035 Kalax.0198s0049 Kalax.0199s0009 Kalax.0199s0015 Kalax.0199s0040 Kalax.0199s0045 Kalax.0199s0053 Kalax.0199s0058 Kalax.0199s0066 Kalax.0200s0004 Kalax.0200s0006 Kalax.0200s0015 Kalax.0200s0023 Kalax.0200s0033 Kalax.0200s0036 Kalax.0201s0006 Kalax.0201s0016 Kalax.0201s0043 Kalax.0201s0046
Kalax.0201s0058 Kalax.0201s0064 Kalax.0202s0019 Kalax.0202s0050 Kalax.0203s0005 Kalax.0203s0008 Kalax.0203s0009 Kalax.0203s0021 Kalax.0203s0028 Kalax.0203s0029 Kalax.0203s0031 Kalax.0203s0036 Kalax.0203s0038 Kalax.0203s0048 Kalax.0203s0053 Kalax.0204s0006 Kalax.0204s0008 Kalax.0204s0020 Kalax.0204s0032 Kalax.0204s0043 Kalax.0204s0048 Kalax.0204s0052 Kalax.0204s0056 Kalax.0204s0063 Kalax.0204s0066
Kalax.0204s0067 Kalax.0204s0072 Kalax.0204s0073 Kalax.0204s0082 Kalax.0205s0007 Kalax.0205s0008 Kalax.0205s0010 Kalax.0205s0029 Kalax.0205s0035 Kalax.0205s0044 Kalax.0205s0048 Kalax.0205s0050 Kalax.0205s0053 Kalax.0205s0054 Kalax.0205s0061 Kalax.0205s0078 Kalax.0205s0083 Kalax.0205s0086 Kalax.0205s0087 Kalax.0206s0015 Kalax.0206s0026 Kalax.0206s0028 Kalax.0206s0044 Kalax.0206s0046 Kalax.0206s0047
Kalax.0206s0052 Kalax.0206s0064 Kalax.0206s0068 Kalax.0207s0002 Kalax.0207s0003 Kalax.0207s0028 Kalax.0208s0017 Kalax.0208s0018 Kalax.0208s0023 Kalax.0209s0009 Kalax.0209s0032 Kalax.0209s0036 Kalax.0209s0047 Kalax.0209s0055 Kalax.0210s0005 Kalax.0210s0010 Kalax.0210s0025 Kalax.0210s0036 Kalax.0210s0058 Kalax.0210s0059 Kalax.0210s0066 Kalax.0210s0069 Kalax.0211s0004 Kalax.0211s0012 Kalax.0211s0035
Kalax.0211s0037 Kalax.0211s0044 Kalax.0211s0051 Kalax.0212s0010 Kalax.0212s0017 Kalax.0212s0027 Kalax.0213s0001 Kalax.0213s0009 Kalax.0213s0012 Kalax.0213s0019 Kalax.0213s0038 Kalax.0213s0039 Kalax.0213s0049 Kalax.0213s0053 Kalax.0213s0055 Kalax.0214s0001 Kalax.0214s0005 Kalax.0214s0008 Kalax.0214s0009 Kalax.0214s0010 Kalax.0214s0013 Kalax.0214s0014 Kalax.0214s0032 Kalax.0215s0007 Kalax.0215s0008
Kalax.0215s0012 Kalax.0215s0025 Kalax.0215s0037 Kalax.0215s0048 Kalax.0216s0007 Kalax.0216s0008 Kalax.0216s0020 Kalax.0216s0023 Kalax.0216s0034 Kalax.0216s0035 Kalax.0216s0041 Kalax.0216s0050 Kalax.0216s0053 Kalax.0216s0057 Kalax.0216s0061 Kalax.0216s0064 Kalax.0216s0065 Kalax.0217s0002 Kalax.0217s0013 Kalax.0217s0025 Kalax.0217s0041 Kalax.0217s0044 Kalax.0217s0056 Kalax.0217s0068 Kalax.0217s0069
Kalax.0217s0073 Kalax.0217s0079 Kalax.0218s0006 Kalax.0218s0008 Kalax.0218s0011 Kalax.0218s0017 Kalax.0218s0018 Kalax.0218s0019 Kalax.0218s0022 Kalax.0218s0025 Kalax.0218s0028 Kalax.0218s0033 Kalax.0218s0035 Kalax.0218s0054 Kalax.0218s0060 Kalax.0218s0077 Kalax.0219s0009 Kalax.0219s0037 Kalax.0219s0042 Kalax.0220s0021 Kalax.0220s0030 Kalax.0220s0033 Kalax.0220s0036 Kalax.0220s0037 Kalax.0220s0047
Kalax.0220s0049 Kalax.0221s0002 Kalax.0221s0004 Kalax.0221s0021 Kalax.0221s0022 Kalax.0221s0024 Kalax.0221s0031 Kalax.0222s0017 Kalax.0222s0019 Kalax.0222s0024 Kalax.0222s0025 Kalax.0222s0049 Kalax.0223s0005 Kalax.0223s0009 Kalax.0223s0014 Kalax.0223s0015 Kalax.0223s0017 Kalax.0223s0018 Kalax.0223s0020 Kalax.0223s0040 Kalax.0223s0044 Kalax.0224s0004 Kalax.0224s0008 Kalax.0224s0033 Kalax.0224s0043
Kalax.0225s0006 Kalax.0225s0007 Kalax.0225s0010 Kalax.0225s0014 Kalax.0225s0018 Kalax.0225s0021 Kalax.0225s0027 Kalax.0225s0033 Kalax.0225s0045 Kalax.0225s0046 Kalax.0225s0058 Kalax.0225s0062 Kalax.0225s0071 Kalax.0226s0009 Kalax.0226s0040 Kalax.0226s0051 Kalax.0227s0021 Kalax.0227s0024 Kalax.0227s0028 Kalax.0227s0037 Kalax.0227s0042 Kalax.0227s0052 Kalax.0228s0011 Kalax.0228s0015 Kalax.0228s0016
Kalax.0228s0037 Kalax.0229s0009 Kalax.0229s0010 Kalax.0229s0011 Kalax.0229s0013 Kalax.0229s0037 Kalax.0229s0041 Kalax.0229s0042 Kalax.0229s0052 Kalax.0229s0066 Kalax.0229s0073 Kalax.0230s0001 Kalax.0230s0005 Kalax.0230s0007 Kalax.0230s0017 Kalax.0230s0029 Kalax.0230s0036 Kalax.0230s0040 Kalax.0230s0048 Kalax.0230s0057 Kalax.0231s0001 Kalax.0231s0002 Kalax.0231s0010 Kalax.0231s0011 Kalax.0231s0017
Kalax.0231s0022 Kalax.0231s0029 Kalax.0231s0030 Kalax.0231s0043 Kalax.0231s0054 Kalax.0231s0055 Kalax.0232s0010 Kalax.0232s0017 Kalax.0232s0021 Kalax.0232s0023 Kalax.0232s0036 Kalax.0232s0037 Kalax.0232s0042 Kalax.0232s0051 Kalax.0232s0052 Kalax.0233s0008 Kalax.0233s0028 Kalax.0233s0033 Kalax.0233s0034 Kalax.0233s0035 Kalax.0233s0040 Kalax.0233s0041 Kalax.0233s0043 Kalax.0233s0053 Kalax.0234s0005
Kalax.0234s0009 Kalax.0234s0015 Kalax.0234s0025 Kalax.0234s0052 Kalax.0234s0058 Kalax.0234s0070 Kalax.0235s0010 Kalax.0235s0025 Kalax.0236s0015 Kalax.0236s0022 Kalax.0236s0024 Kalax.0236s0029 Kalax.0236s0041 Kalax.0236s0055 Kalax.0236s0059 Kalax.0237s0002 Kalax.0237s0015 Kalax.0237s0016 Kalax.0237s0027 Kalax.0237s0029 Kalax.0237s0030 Kalax.0238s0013 Kalax.0238s0016 Kalax.0238s0018 Kalax.0238s0034

Regulon: Kalax.0161s0009 targets
